A KEGG organism pathway
Organism: Pasteurella dagmatis (Prokaryotes > Bacteria > other Gammaproteobacteria > Pasteurella)
The steps and any description are KEGG's general ones. This genome's genes are matched to them by orthology.

Reaction sequence 1:
1. L-Glutamate => L-Glutamyl-tRNA(Glu). tRNA(Glu) + L-Glutamate + ATP <=> L-Glutamyl-tRNA(Glu) + Diphosphate + AMP (R05578, EC 6.1.1.17). Catalysed by glutamyl-tRNA synthetase: gltX (4362423_00334).
2. L-Glutamyl-tRNA(Glu) => (S)-4-Amino-5-oxopentanoate. L-Glutamyl-tRNA(Glu) + NADPH + H+ <=> (S)-4-Amino-5-oxopentanoate + tRNA(Glu) + NADP+ (R04109, EC 1.2.1.70). Catalysed by glutamyl-tRNA reductase: hemA (4362423_01029).
3. (S)-4-Amino-5-oxopentanoate => 5-Aminolevulinate. 5-Aminolevulinate <=> (S)-4-Amino-5-oxopentanoate (R02272, EC 5.4.3.8). Catalysed by glutamate-1-semialdehyde 2,1-aminomutase: hemL (4362423_00538).
4. 5-Aminolevulinate => Porphobilinogen. 2 5-Aminolevulinate <=> Porphobilinogen + 2 H2O (R00036, EC 4.2.1.24). Catalysed by porphobilinogen synthase: hemB (4362423_01485).
5. Porphobilinogen => Hydroxymethylbilane. 4 Porphobilinogen + H2O <=> Hydroxymethylbilane + 4 Ammonia (R00084, EC 2.5.1.61). Catalysed by hydroxymethylbilane synthase: hemC (4362423_01975).
6. Hydroxymethylbilane => Uroporphyrinogen III. Hydroxymethylbilane <=> Uroporphyrinogen III + H2O (R03165, EC 4.2.1.75). Catalysed by uroporphyrinogen-III synthase: hemD (4362423_01976).
7. Uroporphyrinogen III => Coproporphyrinogen III. Uroporphyrinogen III <=> Coproporphyrinogen III + 4 CO2 (R03197, EC 4.1.1.37). Catalysed by uroporphyrinogen decarboxylase: hemE (4362423_01497).
8. Coproporphyrinogen III => Protoporphyrinogen IX. Coproporphyrinogen III + 2 S-Adenosyl-L-methionine <=> Protoporphyrinogen IX + 2 CO2 + 2 L-Methionine + 2 5'-Deoxyadenosine (R06895, EC 1.3.98.3). Catalysed by oxygen-independent coproporphyrinogen III oxidase: hemN_2 (4362423_01985).
9. Protoporphyrinogen IX => Protoporphyrin. Protoporphyrinogen IX + 3 Quinone <=> Protoporphyrin + 3 Hydroquinone (R09489, EC 1.3.5.3). Catalysed by menaquinone-dependent protoporphyrinogen oxidase: hemG (4362423_01817).
10. Protoporphyrin => Heme. Protoporphyrin + Fe2+ <=> Heme + 2 H+ (R00310, EC 4.98.1.1). Catalysed by protoporphyrin/coproporphyrin ferrochelatase: hemH (4362423_01085).

Further reactions:
Uroporphyrinogen III => Precorrin 2. 2 S-Adenosyl-L-methionine + Uroporphyrinogen III <=> 2 S-Adenosyl-L-homocysteine + Precorrin 2 (R03194, EC 2.1.1.107). Catalysed by uroporphyrin-III C-methyltransferase: 4362423_01977.
Coproporphyrin III => Fe-coproporphyrin III. Fe-coproporphyrin III + 2 H+ <=> Coproporphyrin III + Fe2+ (R11329, EC 4.99.1.9). Catalysed by protoporphyrin/coproporphyrin ferrochelatase: hemH.
Uroporphyrinogen I => Coproporphyrinogen I. Uroporphyrinogen I <=> Coproporphyrinogen I + 4 CO2 (R04972, EC 4.1.1.37). Catalysed by uroporphyrinogen decarboxylase: hemE.
Heme => Biliverdin-IX-delta + Fe2+. Heme + 3 Reduced acceptor + 3 Oxygen <=> Biliverdin-IX-delta + CO + Fe2+ + 3 Acceptor + 3 H2O (R11816, EC 1.14.99.58). Catalysed by heme oxygenase (biliverdin-IX-beta and delta-forming): 4362423_01254.
Heme => Biliverdin-IX-beta + Fe2+. Heme + 3 Reduced acceptor + 3 Oxygen <=> Biliverdin-IX-beta + CO + Fe2+ + 3 Acceptor + 3 H2O (R11817, EC 1.14.99.58). Catalysed by heme oxygenase (biliverdin-IX-beta and delta-forming): 4362423_01254.

The pathway described above: Porphyrin metabolism - Pasteurella dagmatis
KEGG pathway pdag00860
Class: Metabolism > Metabolism of cofactors and vitamins

Porphyrins are a group of chemical compounds with the backbone ring structure consisting of four linked pyrrole units. Metal complexes of porphyrins, as well as those of corrinoids with the one-carbon shorter ring structure, play important biological roles. They include iron-containing heme, magnesium-containing chlorophyll, nickel-containing coenzyme F430 and cobalt-containing cobamide (such as vitamin B12 coenzyme) as shown in this map.

Modules complete in this genome:
Heme biosynthesis, plants and bacteria, glutamate => heme (M00121)
